Organism: Sedimentisphaera salicampi. Proteins placed by automatic annotation (unreviewed entries).

Sub-pathway: acetyl-CoA from acetate
Step 1 of 2: acetate kinase (EC 2.7.2.1). Genes: ackA (STSP1_00278, A0A1W6LJF5)
  acetate + ATP = acetyl phosphate + ADP [RHEA:11352]

Pathway: acetyl-CoA biosynthesis (metabolic intermediate biosynthesis) in Sedimentisphaera salicampi.
